Organism: Utricularia gibba
Source: MapMan bin assignment (PLAZA 5.0)

Genes assigned to this bin (1):
- unitig_0.g2869

MapMan bin: Vesicle trafficking > endocytic trafficking > ESCRT-mediated sorting > ESCRT-III complex > associated component VPS46/CHMP1
Identifier: 22.4.1.3.5
Parent bin: Vesicle trafficking > endocytic trafficking > ESCRT-mediated sorting > ESCRT-III complex
